EMBL GEMs Aquiflexum balticum DSM 16537: Methylglyoxal Metabolism
Organism: Aquiflexum balticum DSM 16537
4 reactions and 6 genes.
The model file names no subsystems; reactions are grouped by the subsystem or pathway that their identifiers have in BiGG, VMH, KEGG or MetaCyc, so a group may be only a fragment of its pathway.

1. Hydroxyacylglutathione hydrolase (GLYOX), EC 3.1.2.6
   H2O + (R)-S-Lactoylglutathione -> Reduced glutathione + H+ + D-Lactate  (cytosol)
   Genes: WP_084123336.1 or WP_084123485.1

2. Methylglyoxal synthase (MGSA), EC 4.2.3.3
   Dihydroxyacetone phosphate -> Methylglyoxal + Phosphate  (cytosol)
   Genes: WP_084122467.1 (can also be spontaneous)

3. Aldose reductase (methylglyoxal) (ALR2), EC 1.1.1.-
   H+ + Methylglyoxal + Nicotinamide adenine dinucleotide phosphate - reduced -> Acetol + Nicotinamide adenine dinucleotide phosphate  (cytosol)
   Genes: WP_084121947.1 or WP_084123370.1

4. L-Lactaldehyde:NADP+ 1-oxidoreductase (LALDO3), EC 1.2.1.49
   H+ + Methylglyoxal + Nicotinamide adenine dinucleotide phosphate - reduced -> L-Lactaldehyde + Nicotinamide adenine dinucleotide phosphate  (cytosol)
   Genes: WP_084119502.1